# AA9G00037 targets

Organism: Aethionema arabicum
Source: PlantRegMap
Method: promoter motif matches that lie in conserved elements or pass the FunTFBS conservation filter

Targets with a functional binding site (FunTFBS) (6):
AA21G00420, AA16G00033, AA347G00005, AA102G00236, AA211G00001, AA606G00004

Targets with a motif in a conserved element (62):
AA102G00160, AA102G00312, AA122G00003, AA15G00042, AA15G00296, AA15G00312, AA19G00235, AA19G00236, AA19G00296, AA1G00053, AA1G00147, AA21G00144, AA26G00375, AA26G00417, AA26G00750, AA26G00785, AA27G00108, AA27G00109, AA27G00110, AA27G00111, AA27G00112, AA27G00113, AA27G00114, AA27G00115, AA27G00183,
AA29G00270, AA29G00273, AA30G00264, AA31G00695, AA31G00805, AA32G00076, AA32G00317, AA32G00656, AA32G01201, AA33G00087, AA39G00046, AA39G00690, AA3G00249, AA3G00260, AA40G00166, AA40G00379, AA44G00274, AA44G00311, AA46G00009, AA47G00038, AA53G00037, AA53G00217, AA53G00648, AA53G01051, AA54G00156,
AA54G00400, AA55G00010, AA56G00023, AA58G00019, AA595G00001, AA5G00012, AA5G00097, AA61G00313, AA61G00640, AA65G00141, AA6G00315, AA9G00145
